Sulfate assimilation in Molothrus ater

Class: Sulfur metabolism. Proteins placed by automatic annotation (unreviewed entries).

Other members. Genes: Papss1 (MOLATE_R11241, A0A7L3V4C1), Papss2 (MOLATE_R07734, A0A7L3VJH4)
